MapMan bin: Cell division > cytokinesis > phragmoplast microtubule organization > microtubule plus-end-tracking protein (EB1)
Species: Spirodela polyrhiza
Database: MapMan bin assignment (MapMan store resource 545)
Identifier: 13.4.3.1
Parent bin: Cell division > cytokinesis > phragmoplast microtubule organization

Genes assigned to this bin (3):
- spipo15g0001800
- spipo4g0022100
- spipo17g0040100
